A KEGG organism pathway
Organism: Hymenobacter cellulosilyticus (Prokaryotes > Bacteria > Bacteroidota > Hymenobacter)
Projected from a reference pathway through KEGG orthologs, so not all of it need apply to this organism.

[Reactions]
  L-Tyrosine <=> 3-(4-Hydroxyphenyl)pyruvate. L-Tyrosine + 2-Oxoglutarate <=> 3-(4-Hydroxyphenyl)pyruvate + L-Glutamate (R00734, EC 2.6.1.1, 2.6.1.9). Catalysed by aspartate aminotransferase: MUN79_09380, MUN79_12760, MUN79_22465, MUN79_24330; histidinol-phosphate aminotransferase: hisC (MUN79_19600).
  Prephenate => 3-(4-Hydroxyphenyl)pyruvate. Prephenate + NAD+ <=> 3-(4-Hydroxyphenyl)pyruvate + CO2 + NADH + H+ (R01728, EC 1.3.1.12). Catalysed by prephenate dehydrogenase: MUN79_04400.

This pathway is Novobiocin biosynthesis - Hymenobacter cellulosilyticus.
KEGG pathway hcu00401
Class: Metabolism > Biosynthesis of other secondary metabolites
